Fatty acid activation in Roseiflexus castenholzii DSM 13941
Subsystem of EMBL GEMs Roseiflexus castenholzii DSM 13941, a genome-scale metabolic model of Roseiflexus castenholzii DSM 13941. It holds 3 reactions and 4 genes.
The model file names no subsystems; reactions are grouped by the subsystem or pathway that their identifiers have in BiGG, VMH, KEGG or MetaCyc, so a group may be only a fragment of its pathway.

1. Fatty acid  CoA ligase  hexadecanoate (FACOAL160), EC 6.2.1.3
   ATP + CoA + Hexadecanoate (n-C16:0) -> AMP + Palmitoyl-CoA (n-C16:0CoA) + Diphosphate  (cytosol)
   Genes: WP_011997948.1 or WP_012119106.1 or WP_012120301.1 or WP_012121809.1

2. Fatty acid  CoA ligase  hexadecenoate (FACOAL161)
   ATP + CoA + Hexadecenoate (n-C16:1) -> AMP + Hexadecenoyl-CoA (n-C16:1CoA) + Diphosphate  (cytosol)
   Genes: WP_011997948.1 or WP_012120301.1 or WP_012121809.1

3. Fatty acid  CoA ligase  octadecenoate (FACOAL181)
   ATP + CoA + Octadecenoate (n-C18:1) -> AMP + Octadecenoyl-CoA (n-C18:1CoA) + Diphosphate  (cytosol)
   Genes: WP_011997948.1 or WP_012120301.1 or WP_012121809.1

Genes: WP_011997948.1, WP_012119106.1, WP_012120301.1, WP_012121809.1